Organism: Yersinia pseudotuberculosis IP 32953. Proteins placed by automatic annotation (unreviewed entries).

Sub-pathway: formate from pyruvate
Step 1 of 1: formate C-acetyltransferase (EC 2.3.1.54). Genes: pflB (YPTB1408, Q66CJ5)
  formate + acetyl-CoA = pyruvate + CoA [RHEA:11844]

Pathway: pyruvate fermentation (fermentation) in Yersinia pseudotuberculosis IP 32953.
